Protein glycosylation in Papilio machaon

Class: Protein modification. Proteins placed by automatic annotation (unreviewed entries).

Member: alpha-1,3-mannosyl-glycoprotein 2-beta-N-acetylglucosaminyltransferase (EC 2.4.1.101). Genes: RR48_10055 (A0A194R0U9)
  N(4)-(alpha-D-Man-(1->3)-[alpha-D-Man-(1->3)-[alpha-D-Man-(1->6)]-alpha-D-Man-(1->6)]-beta-D-Man-(1->4)-beta-D-GlcNAc-(1->4)-beta-D-GlcNAc)-L-asparaginyl-[protein] (N-glucan mannose isomer 5A1,2) + UDP-N-acetyl-alpha-D-glucosamine = N(4)-{beta-D-GlcNAc-(1->2)-alpha-D-Man-(1->3)-[alpha-D-Man-(1->3)-[alpha-D-Man-(1->6)]-alpha-D-Man-(1->6)]-beta-D-Man-(1->4)-beta-D-GlcNAc-(1->4)-beta-D-GlcNAc}-L-asparaginyl-[protein] + UDP + H(+) [RHEA:11456]
Member: alpha-1,6-mannosyl-glycoprotein 2-beta-N-acetylglucosaminyltransferase (EC 2.4.1.143). Genes: RR48_01788 (A0A0N1IIQ7)
  an N(4)-{beta-D-GlcNAc-(1->2)-alpha-D-Man-(1->3)-[alpha-D-Man-(1->6)]-beta-D-Man-(1->4)-beta-D-GlcNAc-(1->4)-beta-D-GlcNAc}-L-asparaginyl-[protein] + UDP-N-acetyl-alpha-D-glucosamine = N(4)-{beta-D-GlcNAc-(1->2)-alpha-D-Man-(1->3)-[beta-D-GlcNAc-(1->2)-alpha-D-Man-(1->6)]-beta-D-Man-(1->4)-beta-D-GlcNAc-(1->4)-beta-D-GlcNAc}-L-asparaginyl-[protein] + UDP + H(+) [RHEA:12941]
Member: UDP-N-acetylglucosamine--dolichyl-phosphate N-acetylglucosaminephosphotransferase (EC 2.7.8.15). Genes: RR48_06442 (A0A194R306)
  a di-trans,poly-cis-dolichyl phosphate + UDP-N-acetyl-alpha-D-glucosamine = an N-acetyl-alpha-D-glucosaminyl-diphospho-di-trans,poly-cis-dolichol + UMP [RHEA:13289]
Member: dolichyldiphosphatase (EC 3.6.1.43). Genes: RR48_08062 (A0A194R7A9)
  a di-trans,poly-cis-dolichyl diphosphate + H2O = a di-trans,poly-cis-dolichyl phosphate + phosphate + H(+) [RHEA:14385]
Member: xylosylprotein 4-beta-galactosyltransferase (EC 2.4.1.133). Genes: RR48_01736 (A0A0N1ICK8)
  3-O-(beta-D-xylosyl)-L-seryl-[protein] + UDP-alpha-D-galactose = 3-O-(beta-D-galactosyl-(1->4)-beta-D-xylosyl)-L-seryl-[protein] + UDP + H(+) [RHEA:15297]
Member: dolichyl-phosphate-mannose--protein mannosyltransferase (EC 2.4.1.109). Genes: RR48_02678 (A0A0N1IEF5), RR48_10804 (A0A194R8P6)
  a di-trans,poly-cis-dolichyl beta-D-mannosyl phosphate + L-seryl-[protein] = 3-O-(alpha-D-mannosyl)-L-seryl-[protein] + a di-trans,poly-cis-dolichyl phosphate + H(+) [RHEA:17377]
  a di-trans,poly-cis-dolichyl beta-D-mannosyl phosphate + L-threonyl-[protein] = 3-O-(alpha-D-mannosyl)-L-threonyl-[protein] + a di-trans,poly-cis-dolichyl phosphate + H(+) [RHEA:53396]
Member: dolichyl-phosphate beta-D-mannosyltransferase (EC 2.4.1.83). Genes: RR48_11302 (A0A194QW04)
  a di-trans,poly-cis-dolichyl phosphate + GDP-alpha-D-mannose = a di-trans,poly-cis-dolichyl beta-D-mannosyl phosphate + GDP [RHEA:21184]
Member: dolichyl-diphosphooligosaccharide--protein glycotransferase (EC 2.4.99.18). Genes: RR48_06623 (A0A194RJU0), RR48_12112 (A0A194RLG9)
  a di-trans,poly-cis-dolichyl diphosphooligosaccharide + L-asparaginyl-[protein] = N(4)-(oligosaccharide-(1->4)-N-acetyl-beta-D-glucosaminyl-(1->4)-N-acetyl-beta-D-glucosaminyl)-L-asparaginyl-[protein] + a di-trans,poly-cis-dolichyl diphosphate + H(+) [RHEA:22980]
Member: galactosylgalactosylxylosylprotein 3-beta-glucuronosyltransferase (EC 2.4.1.135). Genes: RR48_03942 (A0A0N1IIR2), RR48_15130 (A0A194QUI9)
  3-O-(beta-D-galactosyl-(1->3)-beta-D-galactosyl-(1->4)-beta-D-xylosyl)-L-seryl-[protein] + UDP-alpha-D-glucuronate = 3-O-(beta-D-GlcA-(1->3)-beta-D-Gal-(1->3)-beta-D-Gal-(1->4)-beta-D-Xyl)-L-seryl-[protein] + UDP + H(+) [RHEA:24168]
Member: GDP-Man:Man1GlcNAc2-PP-dolichol alpha-1,3-mannosyltransferase (EC 2.4.1.132); GDP-Man:Man2GlcNAc2-PP-dolichol alpha-1,6-mannosyltransferase (EC 2.4.1.257). Genes: RR48_07311 (A0A194RKG8)
  a beta-D-Man-(1->4)-beta-D-GlcNAc-(1->4)-alpha-D-GlcNAc-diphospho-di-trans,poly-cis-dolichol + GDP-alpha-D-mannose = an alpha-D-Man-(1->3)-beta-D-Man-(1->4)-beta-D-GlcNAc-(1->4)-alpha-D-GlcNAc-diphospho-di-trans,poly-cis-dolichol + GDP + H(+) [RHEA:29515]
  an alpha-D-Man-(1->3)-beta-D-Man-(1->4)-beta-D-GlcNAc-(1->4)-alpha-D-GlcNAc-diphospho-di-trans,poly-cis-dolichol + GDP-alpha-D-mannose = an alpha-D-Man-(1->3)-[alpha-D-Man-(1->6)]-beta-D-Man-(1->4)-beta-D-GlcNAc-(1->4)-alpha-D-GlcNAc-diphospho-di-trans,poly-cis-dolichol + GDP + H(+) [RHEA:29519]
Member: dolichyl-P-Man:Man7GlcNAc2-PP-dolichol alpha-1,6-mannosyltransferase (EC 2.4.1.260). Genes: RR48_11939 (A0A194RPZ0)
  an alpha-D-Man-(1->2)-alpha-D-Man-(1->2)-alpha-D-Man-(1->3)-[alpha-D-Man-(1->2)-alpha-D-Man-(1->3)-alpha-D-Man-(1->6)]-beta-D-Man-(1->4)-beta-D-GlcNAc-(1->4)-alpha-D-GlcNAc-diphospho-di-trans,poly-cis-dolichol + a di-trans,poly-cis-dolichyl beta-D-mannosyl phosphate = an alpha-D-Man-(1->2)-alpha-D-Man-(1->2)-alpha-D-Man-(1->3)-[alpha-D-Man-(1->2)-alpha-D-Man-(1->3)-[alpha-D-Man-(1->6)]-alpha-D-Man-(1->6)]-beta-D-Man-(1->4)-beta-D-GlcNAc-(1->4)-alpha-D-GlcNAc-diphospho-di-trans,poly-cis-dolichol + a di-trans,poly-cis-dolichyl phosphate + H(+) [RHEA:29535]
Member: polypeptide N-acetylgalactosaminyltransferase (EC 2.4.1.41). Genes: RR48_03351 (A0A0N1PIE7), RR48_10653 (A0A194RMQ9)
  L-threonyl-[protein] + UDP-N-acetyl-alpha-D-galactosamine = a 3-O-[N-acetyl-alpha-D-galactosaminyl]-L-threonyl-[protein] + UDP + H(+) [RHEA:52424]
  L-seryl-[protein] + UDP-N-acetyl-alpha-D-galactosamine = a 3-O-[N-acetyl-alpha-D-galactosaminyl]-L-seryl-[protein] + UDP + H(+) [RHEA:23956]
Member: ditrans,polycis-polyprenyl diphosphate synthase [(2E,6E)-farnesyl diphosphate specific] (EC 2.5.1.87). Genes: RR48_13989 (A0A194RH33)
  n isopentenyl diphosphate + (2E,6E)-farnesyl diphosphate = a di-trans,poly-cis-polyprenyl diphosphate + n diphosphate [RHEA:53008]
Member: dolichyl-phosphate-mannose--protein mannosyltransferase (EC 2.4.1.109). Genes: RR48_05701 (A0A0N0PBH2), RR48_02615 (A0A0N0PC21), RR48_09298 (A0A194RH60), RR48_13983 (A0A194RHT7)
  a di-trans,poly-cis-dolichyl beta-D-mannosyl phosphate + L-threonyl-[protein] = 3-O-(alpha-D-mannosyl)-L-threonyl-[protein] + a di-trans,poly-cis-dolichyl phosphate + H(+) [RHEA:53396]
  a di-trans,poly-cis-dolichyl beta-D-mannosyl phosphate + L-seryl-[protein] = 3-O-(alpha-D-mannosyl)-L-seryl-[protein] + a di-trans,poly-cis-dolichyl phosphate + H(+) [RHEA:17377]
Member. Genes: RR48_10859 (A0A194R8U7)
  N(4)-(alpha-D-Man-(1->2)-alpha-D-Man-(1->2)-alpha-D-Man-(1->3)-[alpha-D-Man-(1->2)-alpha-D-Man-(1->3)-[alpha-D-Man-(1->2)-alpha-D-Man-(1->6)]-alpha-D-Man-(1->6)]-beta-D-Man-(1->4)-beta-D-GlcNAc-(1->4)-beta-D-GlcNAc)-L-asparaginyl-[protein] (N-glucan mannose isomer 9A1,2,3B1,2,3) + UDP-alpha-D-glucose = N(4)-(alpha-D-Glc-(1->3)-alpha-D-Man-(1->2)-alpha-D-Man-(1->2)-alpha-D-Man-(1->3)-[alpha-D-Man-(1->2)-alpha-D-Man-(1->3)-[alpha-D-Man-(1->2)-alpha-D-Man-(1->6)]-alpha-D-Man-(1->6)]-beta-D-Man-(1->4)-beta-D-GlcNAc-(1->4)-beta-D-GlcNAc)-L-asparaginyl-[protein] + UDP + H(+) [RHEA:61304]
Member: peptide-O-fucosyltransferase (EC 2.4.1.221). Genes: RR48_09187 (A0A194RD10)
  L-seryl-[protein] + GDP-beta-L-fucose = 3-O-(alpha-L-fucosyl)-L-seryl-[protein] + GDP + H(+) [RHEA:63644]
  L-threonyl-[protein] + GDP-beta-L-fucose = 3-O-(alpha-L-fucosyl)-L-threonyl-[protein] + GDP + H(+) [RHEA:70491]
Member: polyprenal reductase (EC 1.3.1.94). Genes: RR48_14516 (A0A194QL04), RR48_14517 (A0A194QM89)
  a di-trans,poly-cis-dolichal + NADP(+) = a di-trans,poly-cis-polyprenal + NADPH + H(+) [RHEA:80727]
Other members. Genes: RR48_02183 (A0A0N0PD04), RR48_04811 (A0A0N0PD13), RR48_04238 (A0A0N1ICX3), RR48_02127 (A0A0N1IDA9), RR48_04750 (A0A0N1IQ07), RR48_04812 (A0A0N1PII3), RR48_14126 (A0A194QLH4), RR48_11407 (A0A194QN11), RR48_12846 (A0A194QRI9), RR48_12826 (A0A194QRM6), RR48_07873 (A0A194QTG1), RR48_07904 (A0A194QU51), RR48_15458 (A0A194QV22), RR48_15286 (A0A194QW03), RR48_08891 (A0A194QWV6), RR48_09518 (A0A194QYL3), RR48_07801 (A0A194R0M1), RR48_07058 (A0A194R6N8), RR48_07057 (A0A194R740), RR48_07059 (A0A194R7I6), RR48_07055 (A0A194R892), RR48_09663 (A0A194REM4), RR48_08094 (A0A194RF92), RR48_08239 (A0A194RFJ9), RR48_13774 (A0A194RGH3), RR48_13955 (A0A194RI37), RR48_08550 (A0A194RIU5), RR48_08142 (A0A194RKQ1), RR48_10676 (A0A194RMI0), RR48_07481 (A0A194RV20)
